Organism: Acetobacter nitrogenifigens DSM 23921 = NBRC 105050. Proteins placed by automatic annotation (unreviewed entries).

Sub-pathway: succinate from succinyl-CoA (ligase route)
Step 1 of 1: succinate--CoA ligase (ADP-forming) (EC 6.2.1.5); succinate--CoA ligase (GDP-forming) (EC 6.2.1.4). Genes: sucD (ANI02nite_33170, A0A511XEQ9)
  succinate + ATP + CoA = succinyl-CoA + ADP + phosphate [RHEA:17661]
  GTP + succinate + CoA = succinyl-CoA + GDP + phosphate [RHEA:22120]
Step 1 of 1: succinate--CoA ligase (ADP-forming) (EC 6.2.1.5); succinate--CoA ligase (GDP-forming) (EC 6.2.1.4); malate--CoA ligase (EC 6.2.1.9). Genes: sucC (ANI02nite_33180, A0A511XEQ7)
  succinate + ATP + CoA = succinyl-CoA + ADP + phosphate [RHEA:17661]
  GTP + succinate + CoA = succinyl-CoA + GDP + phosphate [RHEA:22120]
  (S)-malate + ATP + CoA = (S)-malyl-CoA + ADP + phosphate [RHEA:26193]

Sub-pathway: fumarate from succinate (eukaryal route)
Step 1 of 1: succinate dehydrogenase (EC 1.3.5.1). Genes: ANI02nite_25020 (A0A511XCC3), sdhB (ANI02nite_25030, A0A511XCD2)
  a quinone + succinate = fumarate + a quinol [RHEA:40523]

Sub-pathway: (S)-malate from fumarate
Step 1 of 1: fumarate hydratase (EC 4.2.1.2). Genes: fumC (ANI02nite_09370, A0A511X7X4)
  (S)-malate = fumarate + H2O [RHEA:12460]

Sub-pathway: oxaloacetate from (S)-malate (quinone route)
Step 1 of 1: malate dehydrogenase (quinone) (EC 1.1.5.4). Genes: mqo1 (ANI02nite_16620, A0A511XA06)
  (S)-malate + a quinone = a quinol + oxaloacetate [RHEA:46012]

Sub-pathway: isocitrate from oxaloacetate
Step 1 of 2: citrate synthase (unknown stereospecificity) (EC 2.3.3.16); citrate (Si)-synthase (EC 2.3.3.1). Genes: ANI02nite_04700 (A0A511X6K3)
  oxaloacetate + acetyl-CoA + H2O = citrate + CoA + H(+) [RHEA:16845]
Step 1 of 2: citrate synthase (unknown stereospecificity) (EC 2.3.3.16); citrate (Si)-synthase (EC 2.3.3.1); 2-methylcitrate synthase (EC 2.3.3.5). Genes: ANI02nite_28630 (A0A511XDE1)
  oxaloacetate + acetyl-CoA + H2O = citrate + CoA + H(+) [RHEA:16845]
  propanoyl-CoA + oxaloacetate + H2O = (2S,3S)-2-methylcitrate + CoA + H(+) [RHEA:23780]
Step 2 of 2: aconitate hydratase (EC 4.2.1.3); 2-methylisocitrate dehydratase (EC 4.2.1.99). Genes: ANI02nite_08650 (A0A511X7S7)
  citrate = D-threo-isocitrate [RHEA:10336]
  (2S,3R)-3-hydroxybutane-1,2,3-tricarboxylate = 2-methyl-cis-aconitate + H2O [RHEA:17941]

Not placed at a step:
Other members. Genes: ANI02nite_25010 (A0A511XCC9)

Pathway: tricarboxylic acid cycle (carbohydrate metabolism) in Acetobacter nitrogenifigens DSM 23921 = NBRC 105050.
